Pathway: Mismatch repair - Vibrio campbellii ATCC BAA-1116
KEGG pathway vha03430
Organism: Vibrio campbellii ATCC BAA-1116 (Prokaryotes > Bacteria > other Gammaproteobacteria > Vibrio)
Genes are placed on KEGG's reference pathway by orthology. The organism may not use every step.
Class: Genetic Information Processing > Replication and repair

DNA mismatch repair (MMR) is a highly conserved biological pathway that plays a key role in maintaining genomic stability. MMR corrects DNA mismatches generated during DNA replication, thereby preventing mutations from becoming permanent in dividing cells. MMR also suppresses homologous recombination and was recently shown to play a role in DNA damage signaling. Defects in MMR are associated with genome-wide instability, predisposition to certain types of cancer including HNPCC, resistance to certain chemotherapeutic agents, and abnormalities in meiosis and sterility in mammalian systems. The Escherichia coli MMR pathway has been extensively studied and is well characterized. In E. coli, the mismatch-activated MutS-MutL-ATP complex licenses MutH to incise the nearest unmethylated GATC sequence. UvrD and an exonuclease generate a gap. This gap is filled by pol III and DNA ligase. The GATC sites are then methylated by Dam. Several human MMR proteins have been identified based on their homology to E. coli MMR proteins. These include human homologs of MutS and MutL. Although E. coli MutS and MutL proteins are homodimers, human MutS and MutL homologs are heterodimers. The role of hemimethylated dGATC sites as a signal for strand discrimination is not conserved from E. coli to human. Human MMR is presumed to be nick-directed in vivo, and is thought to discriminate daughter and template strands using a strand-specific nick.

Genes:
  VIBHAR_03515: hypothetical protein [K03555]
  VIBHAR_00096: hypothetical protein [K03572]
  VIBHAR_00966: hypothetical protein [K03573]
  VIBHAR_00351: hypothetical protein [K03657; EC 5.6.2.4]
  VIBHAR_02119: hypothetical protein [K01141; EC 3.1.11.1]
  VIBHAR_01075: hypothetical protein [K03601; EC 3.1.11.6]
  VIBHAR_01175: hypothetical protein [K03602; EC 3.1.11.6]
  VIBHAR_00958: hypothetical protein [K07462; EC 3.1.-.-]
  VIBHAR_03705: hypothetical protein [K03111]
  VIBHAR_03222: hypothetical protein [K02337; EC 2.7.7.7]
  VIBHAR_00443: hypothetical protein [K02338; EC 2.7.7.7]
  VIBHAR_03087: hypothetical protein [K02343; EC 2.7.7.7]
  VIBHAR_01220: hypothetical protein [K02340; EC 2.7.7.7]
  VIBHAR_02902: hypothetical protein [K02341; EC 2.7.7.7]
  VIBHAR_00168: hypothetical protein [K02342; EC 2.7.7.7]
  VIBHAR_01887: hypothetical protein [K02342; EC 2.7.7.7]
  VIBHAR_02308: hypothetical protein [K02342; EC 2.7.7.7]
  VIBHAR_02456: hypothetical protein [K02342; EC 2.7.7.7]
  VIBHAR_02830: hypothetical protein [K02342; EC 2.7.7.7]
  VIBHAR_03210: hypothetical protein [K02342; EC 2.7.7.7]
  VIBHAR_03636: hypothetical protein [K02339; EC 2.7.7.7]
  VIBHAR_03383: hypothetical protein [K02344; EC 2.7.7.7]
  VIBHAR_01312: hypothetical protein [K01972; EC 6.5.1.2]
  VIBHAR_00025: hypothetical protein [K06223; EC 2.1.1.72]
